A KEGG organism pathway
Organism: Asparagus officinalis (garden asparagus) (Eukaryotes > Plants > Monocots > Asparagus family)
Genes are placed on KEGG's reference pathway by orthology. The organism may not use every step.
Only part of this genome's gene assignments is listed here.

Interactions and regulation (reference wiring, genes placed by orthology):
  Key: -> activation, -| inhibition, => induced expression, =| repressed expression, --- binding, -+- dissociation, ..> indirect effect, -/- lost interaction, ... state change.
  109846453 [PEX1] is linked to 109844682 [PEX6] (relation type not given)
  109849513 [PEX13] is linked to 109845763 [PEX14] (relation type not given)
  109840134 [PEX5] is linked to 109845763 [PEX14] (relation type not given)

Genes:
  109828859: cytosolic isocitrate dehydrogenase [NADP]-like isoform X1 [K00031; EC 1.1.1.42]
  109837351: isocitrate dehydrogenase [NADP]-like [K00031; EC 1.1.1.42]
  109840741: cytosolic isocitrate dehydrogenase [NADP]-like [K00031; EC 1.1.1.42]
  109847469: cytosolic isocitrate dehydrogenase [NADP] [K00031; EC 1.1.1.42]
  109822654: xanthine dehydrogenase-like isoform X1 [K00106; EC 1.17.1.4, 1.17.3.2]
  109834378: xanthine dehydrogenase-like [K00106; EC 1.17.1.4, 1.17.3.2]
  109822962: peroxisomal acyl-coenzyme A oxidase 1-like [K00232; EC 1.3.3.6]
  109825012: peroxisomal acyl-coenzyme A oxidase 1-like [K00232; EC 1.3.3.6]
  109829250: acyl-coenzyme A oxidase 3, peroxisomal-like [K00232; EC 1.3.3.6]
  109837847: acyl-coenzyme A oxidase 3, peroxisomal-like isoform X1 [K00232; EC 1.3.3.6]
  109841534: acyl-coenzyme A oxidase 4, peroxisomal-like [K00232; EC 1.3.3.6]
  109843283: acyl-coenzyme A oxidase 4, peroxisomal-like [K00232; EC 1.3.3.6]
  109843284: acyl-coenzyme A oxidase 4, peroxisomal-like [K00232; EC 1.3.3.6]
  109848426: LOW QUALITY PROTEIN: acyl-coenzyme A oxidase 2, peroxisomal [K00232; EC 1.3.3.6]
  109840378: probable sarcosine oxidase [K00306; EC 1.5.3.1, 1.5.3.7]
  109840383: LOW QUALITY PROTEIN: probable sarcosine oxidase [K00306; EC 1.5.3.1, 1.5.3.7]
  109850190: phytanoyl-CoA dioxygenase [K00477; EC 1.14.11.18]
  109834444: LOW QUALITY PROTEIN: serine--glyoxylate aminotransferase-like [K00830; EC 2.6.1.44, 2.6.1.45, 2.6.1.51]
  109820632: LOW QUALITY PROTEIN: mevalonate kinase-like [K00869; EC 2.7.1.36]
  109828000: mevalonate kinase-like [K00869; EC 2.7.1.36]
  109850534: mevalonate kinase-like [K00869; EC 2.7.1.36]
  109822213: malonyl-CoA decarboxylase, mitochondrial [K01578; EC 4.1.1.9]
  109819578: hydroxymethylglutaryl-CoA lyase, mitochondrial isoform X1 [K01640; EC 4.1.3.4]
  109827888: hydroxymethylglutaryl-CoA lyase, mitochondrial-like [K01640; EC 4.1.3.4]
  109831702: hydroxymethylglutaryl-CoA lyase, mitochondrial-like isoform X1 [K01640; EC 4.1.3.4]
  109819633: long chain acyl-CoA synthetase 2 [K01897; EC 6.2.1.3]
  109823746: long chain acyl-CoA synthetase 9, chloroplastic [K01897; EC 6.2.1.3]
  109828250: LOW QUALITY PROTEIN: long chain acyl-CoA synthetase 9, chloroplastic-like [K01897; EC 6.2.1.3]
  109828867: long chain acyl-CoA synthetase 4-like [K01897; EC 6.2.1.3]
  109831595: long chain acyl-CoA synthetase 6, peroxisomal-like [K01897; EC 6.2.1.3]
  109838878: probable acyl-activating enzyme 16, chloroplastic [K01897; EC 6.2.1.3]
  109840749: long chain acyl-CoA synthetase 4-like [K01897; EC 6.2.1.3]
  109843171: long chain acyl-CoA synthetase 1-like [K01897; EC 6.2.1.3]
  109843489: long chain acyl-CoA synthetase 8 [K01897; EC 6.2.1.3]
  109849798: LOW QUALITY PROTEIN: long chain acyl-CoA synthetase 1-like [K01897; EC 6.2.1.3]
  109844647: nudix hydrolase 19, chloroplastic [K03426; EC 3.6.1.22]
  109824991: catalase isozyme 1 [K03781; EC 1.11.1.6]
  109837240: catalase isozyme 1-like [K03781; EC 1.11.1.6]
  109847389: LOW QUALITY PROTEIN: catalase isozyme A-like [K03781; EC 1.11.1.6]
  109839619: superoxide dismutase [Fe], chloroplastic isoform X1 [K04564; EC 1.15.1.1]
  109843002: LOW QUALITY PROTEIN: superoxide dismutase [Mn], mitochondrial-like [K04564; EC 1.15.1.1]
  109845220: superoxide dismutase [Fe] 2, chloroplastic-like isoform X1 [K04564; EC 1.15.1.1]
  109847193: superoxide dismutase [Mn], mitochondrial-like [K04564; EC 1.15.1.1]
  109819605: superoxide dismutase [Cu-Zn] 2-like [K04565; EC 1.15.1.1]
  109825626: LOW QUALITY PROTEIN: superoxide dismutase [Cu-Zn], chloroplastic-like [K04565; EC 1.15.1.1]
  109831775: superoxide dismutase [Cu-Zn] 2 [K04565; EC 1.15.1.1]
  109836512: superoxide dismutase [Cu-Zn], chloroplastic [K04565; EC 1.15.1.1]
  109845228: superoxide dismutase [Cu-Zn] 2-like [K04565; EC 1.15.1.1]
  109839931: peroxisome biogenesis protein 2 isoform X1 [K06664; EC 2.3.2.27, 2.3.2.36]
  109830758: 3-ketoacyl-CoA thiolase 5, peroxisomal-like [K07513; EC 2.3.1.16]
  109836489: 3-ketoacyl-CoA thiolase 2, peroxisomal-like [K07513; EC 2.3.1.16]
  109848728: 3-ketoacyl-CoA thiolase 2, peroxisomal-like [K07513; EC 2.3.1.16]
  109845949: dehydrogenase/reductase SDR family member 4 [K11147; EC 1.1.-.-]
  109845021: peroxisomal (S)-2-hydroxy-acid oxidase-like [K11517; EC 1.1.3.15]
  109848210: peroxisomal (S)-2-hydroxy-acid oxidase GLO4-like [K11517; EC 1.1.3.15]
  109848597: peroxisomal (S)-2-hydroxy-acid oxidase GLO1 isoform X1 [K11517; EC 1.1.3.15]
  109848969: peroxisomal (S)-2-hydroxy-acid oxidase GLO4-like [K11517; EC 1.1.3.15]
  109829098: 2-hydroxyacyl-CoA lyase [K12261; EC 4.1.2.63]
  109822210: peroxisomal 2,4-dienoyl-CoA reductase-like [K13237; EC 1.3.1.124]
  109845167: peroxisomal 2,4-dienoyl-CoA reductase-like [K13237; EC 1.3.1.124]
  109821459: peroxin-16 [K13335]
  109819857: peroxin-3 [K13336]
  109822029: peroxin-19 [K13337]
  109846453: peroxin-1 [K13338; EC 3.6.4.-]
  109844682: peroxin-6 [K13339; EC 3.6.4.-]
  109840134: peroxin-5 [K13342]
  109845763: peroxin-14 [K13343]
  109849513: peroxin-13 [K13344]
  109825687: peroxin-12 [K13345]
  109833519: LOW QUALITY PROTEIN: peroxisome biogenesis factor 10 [K13346; EC 2.3.2.27]
  109843810: peroxisomal nicotinamide adenine dinucleotide carrier-like [K13354]
  109822718: LOW QUALITY PROTEIN: fatty acyl-CoA reductase 2-like [K13356; EC 1.2.1.84]
  109826956: probable fatty acyl-CoA reductase 4 [K13356; EC 1.2.1.84]
  109836005: fatty acyl-CoA reductase 2-like [K13356; EC 1.2.1.84]
  109837696: fatty acyl-CoA reductase 2-like [K13356; EC 1.2.1.84]
  109836649: ABC transporter D family member 1 [K25819; EC 7.6.2.4]

The pathway described above: Peroxisome - Asparagus officinalis (garden asparagus)
KEGG pathway aof04146
Class: Cellular Processes > Transport and catabolism
